Organism: Aegilops tauschii
Source: PlantRegMap
Method: promoter scan with the factor's binding motif, no further support

Genes with the motif in their promoter (751):
F775_05729, F775_26949, F775_01931, F775_31055, EPlATAG00000000238, F775_04993, EPlATAG00000002142, F775_32228, F775_06784, EPlATAG00000000639, F775_43447, EPlATAG00000001758, F775_02204, F775_02590, F775_01904, F775_13373, EPlATAG00000000269, F775_08353, F775_09684, F775_43956, F775_18544, F775_14820, EPlATAG00000002316, F775_20042, F775_42261,
F775_10264, F775_16064, F775_18652, F775_21344, F775_19186, F775_15668, EPlATAG00000000136, F775_21822, F775_30058, F775_10503, F775_29045, F775_42278, F775_15299, F775_02599, F775_29937, EPlATAG00000002342, F775_20767, F775_10974, F775_09108, F775_19394, F775_10625, F775_31296, EPlATAG00000000784, EPlATAG00000002645, F775_01584,
F775_32251, EPlATAG00000001769, F775_25460, F775_18839, F775_11933, F775_23907, F775_09617, F775_06120, F775_07409, F775_05816, F775_23707, F775_32363, F775_26015, F775_29506, EPlATAG00000003002, F775_16093, EPlATAG00000002878, F775_07173, F775_09957, F775_05175, F775_05313, F775_28567, F775_03038, F775_29860, EPlATAG00000000358,
F775_21831, F775_42705, F775_03002, EPlATAG00000000947, EPlATAG00000003046, F775_05147, F775_14497, F775_25944, F775_30013, F775_04117, F775_07001, F775_24189, EPlATAG00000000190, F775_19878, F775_10081, F775_24024, EPlATAG00000001874, F775_00806, F775_16532, F775_26577, EPlATAG00000000530, F775_11982, F775_29537, F775_00399, F775_19593,
F775_23595, F775_31979, F775_00897, F775_03492, F775_09243, F775_19391, EPlATAG00000000384, F775_32812, F775_42512, EPlATAG00000000451, F775_30317, EPlATAG00000002246, F775_10187, F775_02814, F775_32257, F775_52278, EPlATAG00000002730, EPlATAG00000000549, EPlATAG00000000364, EPlATAG00000000783, F775_18778, F775_25454, F775_19258, EPlATAG00000000692, EPlATAG00000001987,
F775_30275, EPlATAG00000000823, F775_30419, F775_15558, F775_25425, F775_17989, F775_08609, F775_08007, F775_22852, EPlATAG00000002559, F775_07432, F775_11462, F775_10414, F775_02505, F775_02336, EPlATAG00000002325, F775_10282, F775_00711, F775_32143, F775_30356, F775_00856, F775_29187, F775_04586, F775_24729, EPlATAG00000000103,
F775_23577, F775_10588, F775_26651, F775_01389, F775_12176, F775_08160, F775_27588, F775_04634, F775_05000, EPlATAG00000000986, F775_00038, F775_29923, F775_28010, F775_05944, F775_20831, F775_00840, F775_29896, F775_19323, F775_30928, F775_31299, F775_03562, F775_15155, F775_20901, F775_01067, EPlATAG00000002968,
F775_31985, EPlATAG00000000315, F775_09734, F775_26258, F775_11351, F775_24379, F775_16470, F775_28241, F775_24801, F775_13692, F775_29624, F775_19335, F775_17650, EPlATAG00000000503, F775_13105, F775_32388, F775_27140, F775_26089, F775_29669, F775_33292, EPlATAG00000002309, F775_08190, F775_28841, F775_04183, F775_11144,
F775_25403, F775_04990, F775_14579, F775_29497, F775_29254, F775_07280, F775_13936, F775_24113, F775_07657, F775_07397, F775_12105, F775_06565, F775_03398, F775_07416, F775_03068, F775_09226, F775_43881, F775_23410, F775_21513, EPlATAG00000002472, EPlATAG00000001126, F775_08726, F775_04437, F775_33273, F775_14912,
F775_28590, F775_42793, EPlATAG00000003107, EPlATAG00000002019, F775_25959, F775_05368, F775_26173, F775_09400, F775_25688, F775_26935, F775_26953, F775_28082, F775_52418, F775_43277, F775_01937, F775_32679, F775_29709, F775_05665, F775_32010, EPlATAG00000002937, F775_42873, F775_22310, F775_26146, F775_09907, EPlATAG00000002487,
F775_33038, EPlATAG00000002687, F775_27057, F775_14316, EPlATAG00000000022, F775_04815, F775_29487, F775_17790, EPlATAG00000001943, F775_22926, F775_12707, EPlATAG00000002068, F775_43336, EPlATAG00000002088, F775_21081, F775_27913, F775_52438, F775_32393, F775_19495, F775_12161, F775_42995, F775_08707, F775_26387, F775_29121, EPlATAG00000001405,
F775_08644, F775_21150, F775_09922, F775_20609, F775_29037, F775_18868, EPlATAG00000002043, F775_27978, F775_04848, F775_02116, F775_22381, EPlATAG00000002427, EPlATAG00000000408, F775_43375, F775_23124, F775_26344, F775_20888, F775_00628, F775_11069, EPlATAG00000000427, F775_11809, F775_22875, F775_30012, EPlATAG00000002771, F775_25356,
F775_11449, F775_43582, F775_27638, F775_14502, F775_32399, F775_24120, F775_14530, EPlATAG00000002765, F775_04326, F775_04216, F775_25588, EPlATAG00000001841, F775_18406, F775_04223, F775_11651, F775_29982, F775_09576, F775_43770, F775_07032, F775_30451, F775_17014, F775_11585, EPlATAG00000001125, F775_30540, F775_09286,
F775_30408, F775_27792, EPlATAG00000000081, F775_10192, EPlATAG00000000689, F775_32803, F775_09683, F775_52164, F775_08941, F775_30569, F775_52475, F775_27607, F775_15634, F775_10162, F775_00027, F775_42867, EPlATAG00000001589, F775_04032, F775_11781, F775_05627, F775_42468, F775_01773, F775_18982, F775_08082, F775_30683,
F775_14835, F775_09424, F775_04755, F775_29345, F775_21571, EPlATAG00000002114, EPlATAG00000002654, EPlATAG00000002066, F775_02374, F775_25833, F775_00156, F775_13833, F775_00967, F775_13649, F775_52531, F775_23545, F775_06390, F775_08363, F775_24308, F775_15989, EPlATAG00000010045, F775_18950, F775_11265, EPlATAG00000002193, F775_11178,
F775_32506, EPlATAG00000001934, EPlATAG00000002029, F775_11315, F775_23082, EPlATAG00000001668, F775_05651, F775_09615, F775_11378, F775_29065, F775_07398, EPlATAG00000001517, F775_20989, F775_44093, EPlATAG00000000305, F775_07573, F775_07272, EPlATAG00000000782, F775_18127, F775_27563, F775_24658, F775_29736, F775_04756, F775_24529, EPlATAG00000000537,
EPlATAG00000001983, F775_12291, F775_17351, F775_32200, F775_15705, F775_01177, F775_14317, EPlATAG00000000188, F775_28183, EPlATAG00000000976, F775_26836, F775_07378, F775_22550, F775_18829, F775_27703, F775_06628, EPlATAG00000002343, F775_04872, F775_08484, F775_32377, F775_32648, EPlATAG00000001172, F775_07552, F775_07262, F775_33209,
EPlATAG00000001177, F775_08712, F775_13038, F775_31562, F775_52290, F775_08059, F775_09546, F775_27491, F775_22775, F775_05200, EPlATAG00000001101, F775_08404, F775_07740, F775_19259, F775_32933, F775_12099, F775_13650, F775_11283, EPlATAG00000000506, F775_23408, F775_30000, EPlATAG00000001051, EPlATAG00000002983, F775_01401, F775_28470,
F775_23787, F775_30629, F775_01358, F775_09177, F775_31831, F775_18561, F775_02771, F775_00577, F775_25224, F775_02756, F775_12209, F775_00654, F775_11773, F775_30505, F775_21911, F775_18097, F775_19315, F775_17007, EPlATAG00000000474, F775_32984, EPlATAG00000002051, F775_32217, F775_29270, F775_32987, F775_52491,
F775_05715, F775_01198, F775_04351, EPlATAG00000001387, EPlATAG00000001944, F775_15657, F775_13888, F775_04771, F775_20165, F775_43931, EPlATAG00000001475, F775_27451, F775_18854, EPlATAG00000002272, EPlATAG00000000327, EPlATAG00000001346, EPlATAG00000000339, F775_27463, F775_26601, F775_07084, EPlATAG00000000132, F775_02492, F775_10815, F775_11543, F775_28018,
F775_01435, F775_17049, F775_32070, F775_27250, F775_19151, F775_11162, F775_27073, EPlATAG00000001135, F775_42691, F775_24049, F775_27870, F775_26167, F775_31977, F775_03278, F775_29081, F775_27572, F775_15281, F775_26215, F775_12661, F775_21538, F775_15904, F775_27297, F775_03039, F775_26140, F775_32696,
F775_13498, F775_06149, EPlATAG00000000222, F775_06318, F775_17307, F775_27717, EPlATAG00000000477, EPlATAG00000000191, EPlATAG00000000768, F775_25704, F775_30123, F775_26905, F775_03916, F775_06371, F775_11739, F775_31234, F775_16686, F775_30157, F775_26191, F775_02060, EPlATAG00000002716, EPlATAG00000000700, F775_12085, F775_05278, F775_15556,
F775_16883, F775_01929, F775_32186, F775_18377, F775_26692, F775_21516, F775_16658, F775_15820, F775_52065, F775_00716, F775_25268, F775_31661, F775_11554, EPlATAG00000001080, EPlATAG00000002723, EPlATAG00000001632, EPlATAG00000001377, F775_15316, F775_05471, F775_26502, F775_21108, F775_19430, F775_06992, F775_17749, F775_13186,
F775_25069, F775_26924, F775_32883, F775_30890, F775_06091, F775_02521, F775_26795, F775_04539, EPlATAG00000001444, F775_12451, F775_27481, F775_27050, F775_24611, F775_52668, EPlATAG00000001027, F775_29044, EPlATAG00000002415, F775_10457, F775_26026, F775_26729, F775_07318, EPlATAG00000001881, F775_43633, F775_30405, F775_10643,
F775_28905, EPlATAG00000002530, F775_00262, F775_16857, F775_18622, EPlATAG00000000007, F775_01431, F775_17074, EPlATAG00000000053, EPlATAG00000002684, EPlATAG00000000854, F775_07837, EPlATAG00000001892, F775_52497, F775_24365, F775_28491, F775_23388, F775_06958, EPlATAG00000002593, EPlATAG00000003117, F775_32259, F775_11460, F775_29538, EPlATAG00000000265, F775_52691,
F775_32343, F775_27973, F775_06972, F775_31295, F775_00144, F775_01820, F775_13249, F775_33207, F775_19742, F775_03864, EPlATAG00000000296, EPlATAG00000000284, EPlATAG00000000925, F775_02693, F775_43041, F775_29107, F775_18891, F775_13449, F775_21998, EPlATAG00000002514, F775_24664, F775_26631, EPlATAG00000001233, F775_02631, F775_26696,
F775_08261, EPlATAG00000002993, F775_26031, F775_28656, F775_02944, EPlATAG00000000703, F775_32894, F775_18571, EPlATAG00000003008, F775_27350, EPlATAG00000001047, F775_29035, F775_27768, F775_21555, F775_15534, F775_15814, F775_12208, F775_05134, F775_20320, F775_32265, EPlATAG00000001230, F775_30180, F775_24786, F775_30764, F775_06442,
F775_11709, F775_24688, F775_23200, EPlATAG00000000715, F775_12834, EPlATAG00000000809, F775_14521, F775_11362, F775_25534, F775_02909, F775_30009, F775_11949, F775_00735, F775_21507, F775_12178, F775_29049, F775_14057, EPlATAG00000001037, F775_33137, F775_12803, F775_16994, F775_43322, F775_28004, F775_17136, EPlATAG00000000740,
F775_03787, EPlATAG00000000555, EPlATAG00000001875, F775_31038, F775_15744, F775_43184, F775_24790, F775_07149, F775_32126, F775_11122, F775_22922, F775_07116, F775_25974, EPlATAG00000000858, F775_31775, F775_11051, F775_29097, F775_03824, F775_03757, F775_20704, F775_26246, F775_28804, F775_08126, F775_25125, F775_14755,
F775_43862, F775_28345, F775_28027, EPlATAG00000000938, F775_12097, F775_22358, F775_30172, F775_10140, F775_26095, F775_12052, F775_09582, F775_16594, EPlATAG00000000654, F775_01573, EPlATAG00000000660, F775_01397, F775_11533, F775_08472, F775_02226, EPlATAG00000002918, F775_18765, EPlATAG00000003051, EPlATAG00000002476, EPlATAG00000002279, EPlATAG00000001079,
F775_12387

Regulon: F775_52216 targets
